Organism: Thermoanaerobacter italicus Ab9, genome GCF_000025645.1 (Clostridia); 9 of 11 orthologous groups of one pathway present.

- IlvB, Acetolactate synthase large subunit (COG0028; EC 2.2.1.6): THIT_RS00095 (WP_012994200.1, 554 aa)
  2 pyruvate + H(+) = (2S)-2-acetolactate + CO2
- IlvH, Acetolactate synthase small subunit (COG0440; EC 2.2.1.6): THIT_RS00060 (WP_012994193.1, 167 aa)
  2 pyruvate + H(+) = (2S)-2-acetolactate + CO2
- IlvC, Ketol-acid reductoisomerase (COG0059; EC 1.1.1.86): THIT_RS00065 (WP_012994194.1, 331 aa)
  (1) (2R)-2,3-dihydroxy-3-methylbutanoate + NADP(+) = (2S)-2-acetolactate + NADPH + H(+). (2) (2R,3R)-2,3-dihydroxy-3-methylpentanoate + NADP(+) = (S)-2-ethyl-2-hydroxy-3-oxobutanoate + NADPH + H(+)
- IlvD, Dihydroxyacid dehydratase (COG0129; EC 4.2.1.9): THIT_RS00090 (WP_044018436.1, 556 aa)
  (2R)-2,3-dihydroxy-3-methylbutanoate = 3-methyl-2-oxobutanoate + H2O
- LeuA, Isopropylmalate synthase (COG0119; EC 2.3.3.13): THIT_RS00070 (WP_012994195.1, 397 aa), THIT_RS02205 (WP_012994573.1, 383 aa), THIT_RS08110 (WP_012995598.1, 520 aa)
  3-methyl-2-oxobutanoate + acetyl-CoA + H2O = (2S)-2-isopropylmalate + CoA + H(+)
- LeuC, 3-isopropylmalate dehydratase large subunit (COG0065; EC 4.2.1.33): THIT_RS00075 (WP_012994196.1, 418 aa)
  (2R,3S)-3-isopropylmalate = (2S)-2-isopropylmalate
- LeuD, 3-isopropylmalate dehydratase small subunit (COG0066; EC 4.2.1.33): THIT_RS00080 (WP_012994197.1, 160 aa)
  (2R,3S)-3-isopropylmalate = (2S)-2-isopropylmalate
- IlvE, Branched-chain amino acid aminotransferase (COG0115; EC 2.6.1.42): THIT_RS04375 (WP_012994955.1, 291 aa)
  L-leucine + 2-oxoglutarate = 4-methyl-2-oxopentanoate + L-glutamate
- AspB, Alanine aminotransferase (COG0436; EC 2.6.1.2): THIT_RS01045 (WP_012994365.1, 388 aa), THIT_RS01315 (WP_012994415.1, 388 aa), THIT_RS05790 (WP_012995221.1, 395 aa)
  L-alanine + 2-oxoglutarate = pyruvate + L-glutamate
Not found in this genome: IlvA (COG1171), TyrB (COG1448)

Pathway or system: Isoleucine, leucine, valine biosynthesis.
